# Protein biosynthesis > organelle translation machineries > mitochondrial ribosome > large subunit proteome > mtRPL23 component

Organism: Ostreococcus lucimarinus
Source: MapMan bin assignment (Mercator4 X4, Ensembl Plants 39)

Genes assigned to this bin (1):
- OSTLU_28355 (predicted protein)

Identifier: 17.6.1.1.21
Parent bin: Protein biosynthesis > organelle translation machineries > mitochondrial ribosome > large subunit proteome
